A KEGG organism pathway
Organism: Shewanella amazonensis (Prokaryotes > Bacteria > other Gammaproteobacteria > Shewanella)
Genes are placed on KEGG's reference pathway by orthology. The organism may not use every step.

Reactions:
* Daidzin => Daidzein. Daidzin + H2O <=> Daidzein + beta-D-Glucose (R13051, EC 3.2.1.21). Catalysed by beta-glucosidase: Sama_1404; beta-glucosidase: Sama_1402.
* Genistin => Genistein. Genistin + H2O <=> Genistein + beta-D-Glucose (R13052, EC 3.2.1.21). Catalysed by beta-glucosidase: Sama_1404; beta-glucosidase: Sama_1402.
* Isoquercitrin => Quercetin. Isoquercitrin + H2O <=> Quercetin + beta-D-Glucose (R13065, EC 3.2.1.21). Catalysed by beta-glucosidase: Sama_1404; beta-glucosidase: Sama_1402.
* Naringenin 7-O-beta-D-glucoside => Naringenin. Naringenin 7-O-beta-D-glucoside + H2O <=> Naringenin + beta-D-Glucose (R13081, EC 3.2.1.21). Catalysed by beta-glucosidase: Sama_1404; beta-glucosidase: Sama_1402.

The pathway described above: Degradation of flavonoids - Shewanella amazonensis
KEGG pathway saz00946
Class: Metabolism > Biosynthesis of other secondary metabolites

Flavonoids are polyphenolic compounds with the C6-C3-C6 skeleton structure. Natural flavonoids, including their O-glycoside and C-glycoside forms, are synthesized as plant secondary metabolites and thus ubiquitously found in foods of plant origin. Because of the potential health benefits of dietary flavonoids, there has been much interest in characterizing the involvement of gut microbiome and identifying key metabolites and their interactions. For example, equol metabolized from soy products is known to have estrogenic activity.
